MapMan bin: Cytoskeleton organisation > actin and tubulin folding > CCT chaperonin folding complex > subunit zeta (CCT6)
Species: Lotus japonicus
Database: MapMan bin assignment (PLAZA 5.0)
Identifier: 20.3.1.6
Parent bin: Cytoskeleton organisation > actin and tubulin folding > CCT chaperonin folding complex

Genes assigned to this bin (1):
- Lj1g0008026
